# Manes.03G076500 targets

Organism: Manihot esculenta
Source: PlantRegMap
Method: promoter motif matches that lie in conserved elements or pass the FunTFBS conservation filter

Targets with a functional binding site (FunTFBS) (6):
Manes.01G143800, Manes.02G136800, Manes.03G179600, Manes.11G032700, Manes.14G096100, Manes.15G028400

Targets with a motif in a conserved element (86):
Manes.01G093200, Manes.01G094200, Manes.01G125300, Manes.01G168400, Manes.01G183200, Manes.01G202700, Manes.01G232600, Manes.01G246500, Manes.02G032500, Manes.02G131500, Manes.03G015200, Manes.03G028900, Manes.03G083300, Manes.03G084600, Manes.03G128800, Manes.03G179800, Manes.03G184700, Manes.04G000800, Manes.04G070900, Manes.04G166000, Manes.05G058200, Manes.05G075600, Manes.05G148000, Manes.05G202000, Manes.06G073000,
Manes.06G107600, Manes.06G138900, Manes.06G156400, Manes.06G164800, Manes.07G066200, Manes.07G093500, Manes.07G099000, Manes.07G126100, Manes.08G006400, Manes.08G022800, Manes.08G047900, Manes.08G092000, Manes.08G116400, Manes.09G044900, Manes.09G045000, Manes.09G143800, Manes.09G182800, Manes.10G028900, Manes.10G146400, Manes.12G025400, Manes.12G026400, Manes.12G038300, Manes.12G059500, Manes.12G128500, Manes.12G138200,
Manes.13G031000, Manes.13G034100, Manes.13G083100, Manes.13G109200, Manes.13G118000, Manes.13G137100, Manes.14G002400, Manes.14G018000, Manes.14G024400, Manes.14G064500, Manes.14G091400, Manes.14G097100, Manes.14G104300, Manes.14G106700, Manes.14G119500, Manes.15G027400, Manes.15G043700, Manes.15G073100, Manes.15G073200, Manes.15G118700, Manes.15G138000, Manes.16G047700, Manes.16G067400, Manes.16G106800, Manes.16G120900,
Manes.17G016600, Manes.17G058500, Manes.17G069900, Manes.17G070000, Manes.17G097100, Manes.17G102000, Manes.17G111400, Manes.18G015900, Manes.18G089800, Manes.18G139500, Manes.S041200
